MapMan bin: Amino acid metabolism > degradation > branched-chain amino acid > acyl-CoA dehydrogenase oxidation > ETF electron transfer flavoprotein complex > beta subunit
Species: Arabidopsis thaliana
Database: MapMan bin assignment (Mercator4 X4, Ensembl Plants 39)
Identifier: 4.2.7.8.1.2
Parent bin: Amino acid metabolism > degradation > branched-chain amino acid > acyl-CoA dehydrogenase oxidation > ETF electron transfer flavoprotein complex

Genes assigned to this bin (1):
- ETFBETA (electron transfer flavoprotein beta)
